A KEGG organism pathway
Organism: Tuber melanosporum (Eukaryotes > Fungi > Ascomycetes > Pezizomycetes)
Genes are placed on KEGG's reference pathway by orthology. The organism may not use every step.

Interactions and regulation (reference wiring, genes placed by orthology)
GSTUM_00001830001 [MOB1] inhibits GSTUM_00005078001 [TEAD] by phosphorylation.

Genes
GSTUM_00003067001: hypothetical protein [K04392]
GSTUM_00001369001: hypothetical protein [K04513]
GSTUM_00003913001: hypothetical protein [K04513]
GSTUM_00005149001: hypothetical protein [K03083; EC 2.7.11.26]
GSTUM_00001830001: hypothetical protein [K06685]
GSTUM_00005078001: hypothetical protein [K09448]
GSTUM_00002293001: hypothetical protein [K07827]
GSTUM_00004380001: hypothetical protein [K07827]
GSTUM_00007546001: hypothetical protein [K07827]
GSTUM_00000551001: hypothetical protein [K04371; EC 2.7.11.24]
GSTUM_00009800001: hypothetical protein [K06630]
GSTUM_00011958001: hypothetical protein [K06630]
GSTUM_00008004001: hypothetical protein [K17260]
GSTUM_00006257001: hypothetical protein [K18584]
GSTUM_00011316001: hypothetical protein [K05757]
GSTUM_00008573001: hypothetical protein [K05758]
GSTUM_00005849001: hypothetical protein [K05756]
GSTUM_00011629001: hypothetical protein [K05755]
GSTUM_00005641001: hypothetical protein [K05754]
GSTUM_00009673001: hypothetical protein [K06269; EC 3.1.3.16]
GSTUM_00011288001: hypothetical protein [K06269; EC 3.1.3.16]
GSTUM_00005852001: hypothetical protein [K04441; EC 2.7.11.24]
GSTUM_00008458001: hypothetical protein [K10356]

The pathway described above: Cadherin signaling - Tuber melanosporum
KEGG pathway tml04519
